Non-homologous end-joining - Caulobacter segnis
KEGG pathway cse03450
Organism: Caulobacter segnis (Prokaryotes > Bacteria > Alphaproteobacteria > Caulobacter)
Derived from the reference map by orthology, which does not show that the pathway is active here.
Class: Genetic Information Processing > Replication and repair

Nonhomologous end joining (NHEJ) eliminates DNA double-strand breaks (DSBs) by direct ligation. NHEJ involves binding of the KU heterodimer to double-stranded DNA ends, recruitment of DNA-PKcs (MRX complex in yeast), processing of ends, and recruitment of the DNA ligase IV (LIG4)-XRCC4 complex, which brings about ligation. A recent study shows that bacteria accomplish NHEJ using just two proteins (Ku and DNA ligase), whereas eukaryotes require many factors. NHEJ repairs DSBs at all stages of the cell cycle, bringing about the ligation of two DNA DSBs without the need for sequence homology, and so is error-prone.

## Genes
  Cseg_3111: Ku protein [K10979]
  Cseg_3113: DNA ligase D [K01971; EC 6.5.1.1]
